Pathway: Vitamin B6 metabolism - Lotus japonicus
KEGG pathway lja00750
Organism: Lotus japonicus (Eukaryotes > Plants > Eudicots > Pea family)
Derived from the reference map by orthology, which does not show that the pathway is active here.
Class: Metabolism > Metabolism of cofactors and vitamins

Reactions
2-Oxo-3-hydroxy-4-phosphobutanoate <=> O-Phospho-4-hydroxy-L-threonine. O-Phospho-4-hydroxy-L-threonine + 2-Oxoglutarate <=> 2-Oxo-3-hydroxy-4-phosphobutanoate + L-Glutamate (R05085, EC 2.6.1.52). Catalysed by phosphoserine aminotransferase: Lj2g3v1645510.1, Lj2g3v1645520.1.
Pyridoxine phosphate => Pyridoxal phosphate. Pyridoxine phosphate + Oxygen <=> Hydrogen peroxide + Pyridoxal phosphate (R00278, EC 1.4.3.5). Catalysed by pyridoxamine 5'-phosphate oxidase: Lj3g3v2477630.1; pyridoxal 5'-phosphate synthase / NAD(P)H-hydrate epimerase: Lj1g3v1615290.2, Lj1g3v1615290.1.
D-Ribose 5-phosphate + D-Glyceraldehyde 3-phosphate + L-Glutamine => Pyridoxal phosphate. D-Ribose 5-phosphate + D-Glyceraldehyde 3-phosphate + L-Glutamine <=> Pyridoxal phosphate + L-Glutamate + 3 H2O + Orthophosphate (R10089, EC 4.3.3.6). Catalysed by pyridoxal 5'-phosphate synthase pdxS subunit: Lj3g3v2284470.1, Lj3g3v2286550.1, Lj6g3v1967070.1; pyridoxal 5'-phosphate synthase pdxT subunit: Lj0g3v0021599.1, Lj0g3v0021599.2.
O-Phospho-4-hydroxy-L-threonine => 4-Hydroxy-L-threonine. O-Phospho-4-hydroxy-L-threonine + H2O <=> 4-Hydroxy-L-threonine + Orthophosphate (R05086, EC 4.2.3.1). Catalysed by threonine synthase: Lj3g3v0336700.1, Lj3g3v0336710.1, Lj3g3v0338910.1.
Pyridoxine <=> Pyridoxal. Pyridoxine + NADP+ <=> Pyridoxal + NADPH + H+ (R01708, EC 1.1.1.65). Catalysed by pyridoxine 4-dehydrogenase: Lj1g3v1036310.1.
Pyridoxal => Pyridoxal phosphate. ATP + Pyridoxal <=> ADP + Pyridoxal phosphate (R00174, EC 2.7.1.35). Catalysed by pyridoxine kinase: Lj2g3v2574430.1.
Pyridoxal phosphate => Pyridoxal. Pyridoxal phosphate + H2O <=> Pyridoxal + Orthophosphate (R00173, EC 3.1.3.74). Catalysed by pyridoxal phosphate phosphatase PHOSPHO2: Lj3g3v0301740.1, Lj3g3v0302750.1, Lj0g3v0193989.1, Lj0g3v0319789.1, Lj0g3v0125959.1, Lj3g3v2693540.1, Lj3g3v2693540.2.
Pyridoxine <=> Pyridoxal. Pyridoxine + Oxygen <=> Pyridoxal + Hydrogen peroxide (R01711, EC 1.4.3.5). Catalysed by pyridoxamine 5'-phosphate oxidase: Lj3g3v2477630.1; pyridoxal 5'-phosphate synthase / NAD(P)H-hydrate epimerase: Lj1g3v1615290.2, Lj1g3v1615290.1.
Pyridoxine => Pyridoxine phosphate. ATP + Pyridoxine <=> ADP + Pyridoxine phosphate (R01909, EC 2.7.1.35). Catalysed by pyridoxine kinase: Lj2g3v2574430.1.
Pyridoxine phosphate => Pyridoxine. Pyridoxine + Orthophosphate <=> Pyridoxine phosphate + H2O (R01911, EC 3.1.3.74). Catalysed by pyridoxal phosphate phosphatase PHOSPHO2: Lj3g3v0301740.1, Lj3g3v0302750.1, Lj0g3v0193989.1, Lj0g3v0319789.1, Lj0g3v0125959.1, Lj3g3v2693540.1, Lj3g3v2693540.2.
Pyridoxamine phosphate => Pyridoxal phosphate. Pyridoxamine phosphate + H2O + Oxygen <=> Pyridoxal phosphate + Ammonia + Hydrogen peroxide (R00277, EC 1.4.3.5). Catalysed by pyridoxamine 5'-phosphate oxidase: Lj3g3v2477630.1; pyridoxal 5'-phosphate synthase / NAD(P)H-hydrate epimerase: Lj1g3v1615290.2, Lj1g3v1615290.1.
Pyridoxamine <=> Pyridoxal. Pyridoxamine + H2O + Oxygen <=> Pyridoxal + Ammonia + Hydrogen peroxide (R01710, EC 1.4.3.5). Catalysed by pyridoxamine 5'-phosphate oxidase: Lj3g3v2477630.1; pyridoxal 5'-phosphate synthase / NAD(P)H-hydrate epimerase: Lj1g3v1615290.2, Lj1g3v1615290.1.
Pyridoxamine => Pyridoxamine phosphate. ATP + Pyridoxamine <=> ADP + Pyridoxamine phosphate (R02493, EC 2.7.1.35). Catalysed by pyridoxine kinase: Lj2g3v2574430.1.
Pyridoxamine phosphate => Pyridoxamine. Pyridoxamine + Orthophosphate <=> Pyridoxamine phosphate + H2O (R02494, EC 3.1.3.74). Catalysed by pyridoxal phosphate phosphatase PHOSPHO2: Lj3g3v0301740.1, Lj3g3v0302750.1, Lj0g3v0193989.1, Lj0g3v0319789.1, Lj0g3v0125959.1, Lj3g3v2693540.1, Lj3g3v2693540.2.

Modules complete in this genome
Pyridoxal phosphate biosynthesis, R5P + glyceraldehyde-3P + glutamine => pyridoxal-P (M00916)
